Organism: Manihot esculenta
Source: PlantRegMap
Method: promoter motif matches that lie in conserved elements or pass the FunTFBS conservation filter

Targets with a functional binding site (FunTFBS) (81):
Manes.01G010000, Manes.01G094500, Manes.01G099900, Manes.01G251800, Manes.02G107200, Manes.02G129800, Manes.02G142800, Manes.02G183400, Manes.02G198400, Manes.02G213500, Manes.03G005800, Manes.03G030800, Manes.03G091700, Manes.03G175000, Manes.03G200800, Manes.04G008400, Manes.04G021800, Manes.04G057800, Manes.04G089900, Manes.04G095300, Manes.04G117500, Manes.05G018100, Manes.05G046800, Manes.05G058900, Manes.05G128600,
Manes.05G136400, Manes.05G170100, Manes.06G028600, Manes.06G061300, Manes.06G080600, Manes.06G083400, Manes.06G122500, Manes.06G135500, Manes.07G008000, Manes.07G072500, Manes.07G087900, Manes.07G097400, Manes.07G126900, Manes.08G008400, Manes.08G051800, Manes.08G060000, Manes.08G063400, Manes.08G064200, Manes.08G086100, Manes.08G156700, Manes.09G031700, Manes.09G071800, Manes.09G086900, Manes.09G116100, Manes.09G135900,
Manes.09G146300, Manes.09G156300, Manes.10G028700, Manes.10G036300, Manes.10G045200, Manes.11G127000, Manes.11G127200, Manes.11G157300, Manes.11G164100, Manes.12G019700, Manes.12G034000, Manes.12G065100, Manes.12G096700, Manes.12G111300, Manes.13G023800, Manes.13G040700, Manes.13G049600, Manes.13G068900, Manes.13G097300, Manes.14G095700, Manes.15G007500, Manes.15G079600, Manes.15G131400, Manes.15G165700, Manes.16G042100,
Manes.16G104800, Manes.17G039200, Manes.17G088800, Manes.17G112400, Manes.18G053700, Manes.S017300

Targets with a motif in a conserved element (374):
Manes.01G021900, Manes.01G028300, Manes.01G050400, Manes.01G051900, Manes.01G053700, Manes.01G058900, Manes.01G066300, Manes.01G067600, Manes.01G071900, Manes.01G078200, Manes.01G080900, Manes.01G081600, Manes.01G094200, Manes.01G100500, Manes.01G108700, Manes.01G111900, Manes.01G130200, Manes.01G135800, Manes.01G145800, Manes.01G152900, Manes.01G165100, Manes.01G179000, Manes.01G190800, Manes.01G192000, Manes.01G202700,
Manes.01G203100, Manes.01G205700, Manes.01G212400, Manes.01G217400, Manes.01G221800, Manes.01G225600, Manes.01G227900, Manes.01G229900, Manes.01G239900, Manes.01G243000, Manes.01G245600, Manes.01G246500, Manes.01G247500, Manes.01G247900, Manes.01G248900, Manes.01G262400, Manes.02G011900, Manes.02G016400, Manes.02G020800, Manes.02G027000, Manes.02G040800, Manes.02G055900, Manes.02G067200, Manes.02G080400, Manes.02G084400,
Manes.02G096700, Manes.02G104800, Manes.02G121200, Manes.02G137900, Manes.02G138000, Manes.02G145600, Manes.02G150600, Manes.02G151600, Manes.02G167200, Manes.02G182400, Manes.02G182800, Manes.02G184600, Manes.02G219700, Manes.02G223400, Manes.02G227200, Manes.03G004800, Manes.03G019400, Manes.03G027000, Manes.03G029600, Manes.03G051000, Manes.03G108000, Manes.03G123500, Manes.03G152800, Manes.03G158400, Manes.03G178700,
Manes.03G181100, Manes.03G195800, Manes.04G015600, Manes.04G049000, Manes.04G060100, Manes.04G073800, Manes.04G084400, Manes.04G085200, Manes.04G088800, Manes.04G090400, Manes.04G090500, Manes.04G091800, Manes.04G092700, Manes.04G101100, Manes.04G101700, Manes.04G104100, Manes.04G107300, Manes.04G129900, Manes.04G132800, Manes.04G140100, Manes.04G140200, Manes.04G142400, Manes.04G152700, Manes.04G152800, Manes.04G155700,
Manes.04G159200, Manes.04G163600, Manes.05G013500, Manes.05G017100, Manes.05G021600, Manes.05G026500, Manes.05G026600, Manes.05G030900, Manes.05G042300, Manes.05G044200, Manes.05G047000, Manes.05G056400, Manes.05G064700, Manes.05G078400, Manes.05G080100, Manes.05G084800, Manes.05G093300, Manes.05G094700, Manes.05G099400, Manes.05G101800, Manes.05G137900, Manes.05G140900, Manes.05G146500, Manes.05G148000, Manes.05G150800,
Manes.05G151600, Manes.05G171800, Manes.05G173900, Manes.05G176700, Manes.05G202300, Manes.06G015300, Manes.06G023900, Manes.06G028200, Manes.06G031800, Manes.06G035500, Manes.06G041700, Manes.06G063500, Manes.06G077600, Manes.06G088400, Manes.06G110600, Manes.06G112700, Manes.06G116000, Manes.06G120600, Manes.06G121500, Manes.06G126300, Manes.06G136500, Manes.06G137500, Manes.06G139200, Manes.06G145700, Manes.06G154000,
Manes.06G164800, Manes.06G168800, Manes.07G003400, Manes.07G015100, Manes.07G055600, Manes.07G059100, Manes.07G067800, Manes.07G069900, Manes.07G075700, Manes.07G110100, Manes.07G122100, Manes.07G122600, Manes.07G129500, Manes.07G133500, Manes.08G011100, Manes.08G012100, Manes.08G024100, Manes.08G030700, Manes.08G048500, Manes.08G077900, Manes.08G097500, Manes.08G099400, Manes.08G104400, Manes.08G118400, Manes.08G119800,
Manes.08G121900, Manes.08G129600, Manes.08G141700, Manes.08G149800, Manes.08G160800, Manes.08G171700, Manes.09G017900, Manes.09G049500, Manes.09G054500, Manes.09G054800, Manes.09G063800, Manes.09G071500, Manes.09G090000, Manes.09G117300, Manes.09G117700, Manes.09G126600, Manes.09G128600, Manes.09G133100, Manes.09G133300, Manes.09G139300, Manes.09G151600, Manes.09G160400, Manes.09G161400, Manes.09G168700, Manes.09G177900,
Manes.09G185200, Manes.09G186700, Manes.10G000300, Manes.10G004000, Manes.10G010300, Manes.10G018200, Manes.10G030200, Manes.10G031000, Manes.10G036100, Manes.10G047500, Manes.10G073400, Manes.10G074000, Manes.10G084800, Manes.10G101800, Manes.10G108200, Manes.10G130100, Manes.10G131700, Manes.10G132200, Manes.10G140300, Manes.10G144600, Manes.11G019200, Manes.11G022900, Manes.11G026000, Manes.11G034500, Manes.11G034900,
Manes.11G036500, Manes.11G052700, Manes.11G067800, Manes.11G071800, Manes.11G075100, Manes.11G075200, Manes.11G088000, Manes.11G108500, Manes.11G120400, Manes.11G125000, Manes.11G139700, Manes.11G140300, Manes.11G160700, Manes.12G006100, Manes.12G011100, Manes.12G024900, Manes.12G026400, Manes.12G039000, Manes.12G039200, Manes.12G043500, Manes.12G044800, Manes.12G047900, Manes.12G052800, Manes.12G067400, Manes.12G074100,
Manes.12G082900, Manes.12G087500, Manes.12G100600, Manes.12G101000, Manes.12G101600, Manes.12G103100, Manes.12G108500, Manes.12G110600, Manes.12G112800, Manes.12G114100, Manes.12G127500, Manes.12G129800, Manes.12G148400, Manes.12G150500, Manes.12G155500, Manes.13G008200, Manes.13G020000, Manes.13G021900, Manes.13G026900, Manes.13G039800, Manes.13G041900, Manes.13G044800, Manes.13G047200, Manes.13G051600, Manes.13G071800,
Manes.13G082300, Manes.13G085700, Manes.13G087000, Manes.13G096900, Manes.13G107400, Manes.13G115100, Manes.13G118000, Manes.13G118400, Manes.13G136900, Manes.13G148300, Manes.13G149700, Manes.13G151600, Manes.13G151700, Manes.14G002400, Manes.14G004200, Manes.14G008700, Manes.14G016100, Manes.14G065500, Manes.14G085100, Manes.14G091800, Manes.14G093400, Manes.14G098700, Manes.14G104700, Manes.14G138900, Manes.14G140900,
Manes.14G141900, Manes.14G143300, Manes.14G149500, Manes.14G163200, Manes.14G166800, Manes.14G172300, Manes.15G009300, Manes.15G012700, Manes.15G027800, Manes.15G040900, Manes.15G046200, Manes.15G048900, Manes.15G057000, Manes.15G057900, Manes.15G076500, Manes.15G087900, Manes.15G089600, Manes.15G127300, Manes.15G141600, Manes.15G153100, Manes.15G154600, Manes.15G157500, Manes.15G174800, Manes.15G188400, Manes.16G019700,
Manes.16G030200, Manes.16G031000, Manes.16G034000, Manes.16G041500, Manes.16G049300, Manes.16G061600, Manes.16G070600, Manes.16G087600, Manes.16G094800, Manes.16G105100, Manes.16G124200, Manes.16G132500, Manes.16G136800, Manes.16G137300, Manes.17G002900, Manes.17G013900, Manes.17G026900, Manes.17G029000, Manes.17G038600, Manes.17G041900, Manes.17G053900, Manes.17G058900, Manes.17G077200, Manes.17G080200, Manes.17G102300,
Manes.17G106500, Manes.17G106600, Manes.18G024300, Manes.18G038200, Manes.18G040600, Manes.18G042000, Manes.18G046900, Manes.18G047400, Manes.18G082200, Manes.18G087500, Manes.18G091300, Manes.18G100800, Manes.18G106400, Manes.18G126900, Manes.18G141400, Manes.S001800, Manes.S010700, Manes.S016600, Manes.S028000, Manes.S029400, Manes.S032100, Manes.S038500, Manes.S061900, Manes.S089300

Regulon: Manes.13G107900 targets
